Organism: Cucumis sativus L.
Source: MapMan bin assignment (PLAZA 5.0)

Component Tic20-I/IV (2):
CsaV3_6G009010, CsaV3_7G004010

Component Tic100 (1):
CsaV3_6G014720

Component Tic56 (1):
CsaV3_3G033460

MapMan bin: Protein translocation > chloroplast > inner envelope TIC translocation system > TIC-20 complex
Identifier: 23.1.3.1
Parent bin: Protein translocation > chloroplast > inner envelope TIC translocation system
Child terms with annotated genes: Protein translocation > chloroplast > inner envelope TIC translocation system > TIC-20 complex > component Tic20-I/IV (2); Protein translocation > chloroplast > inner envelope TIC translocation system > TIC-20 complex > component Tic100 (1); Protein translocation > chloroplast > inner envelope TIC translocation system > TIC-20 complex > component Tic56 (1)
